A KEGG organism pathway
Organism: Piliocolobus tephrosceles (Ugandan red Colobus) (Eukaryotes > Animals > Mammals > Primates)
Genes are placed on KEGG's reference pathway by orthology. The organism may not use every step.

[Reaction sequence 1]
1. (6Z,9Z,12Z,15Z,18Z,21Z)-Tetracosahexaenoyl-CoA => (2E,6Z,9Z,12Z,15Z,18Z,21Z)-Tetracosaheptaenoyl-CoA. (6Z,9Z,12Z,15Z,18Z,21Z)-Tetracosahexaenoyl-CoA + Oxygen <=> (2E,6Z,9Z,12Z,15Z,18Z,21Z)-Tetracosaheptaenoyl-CoA + Hydrogen peroxide (R07934, EC 1.3.3.6). Catalysed by acyl-CoA oxidase: ACOX3 (111539103).
2. (2E,6Z,9Z,12Z,15Z,18Z,21Z)-Tetracosaheptaenoyl-CoA => (3R,6Z,9Z,12Z,15Z,18Z,21Z)-3-Hydroxytetracosahexaenoyl-CoA. (3R,6Z,9Z,12Z,15Z,18Z,21Z)-3-Hydroxytetracosahexaenoyl-CoA <=> (2E,6Z,9Z,12Z,15Z,18Z,21Z)-Tetracosaheptaenoyl-CoA + H2O (R07935, EC 4.2.1.119). Catalysed by (3R)-3-hydroxyacyl-CoA dehydrogenase / 3a,7a,12a-trihydroxy-5b-cholest-24-enoyl-CoA hydratase / enoyl-CoA hydratase 2: HSD17B4 (111530208).
3. (3R,6Z,9Z,12Z,15Z,18Z,21Z)-3-Hydroxytetracosahexaenoyl-CoA => (6Z,9Z,12Z,15Z,18Z,21Z)-3-Oxotetracosahexaenoyl-CoA. (3R,6Z,9Z,12Z,15Z,18Z,21Z)-3-Hydroxytetracosahexaenoyl-CoA + NAD+ <=> (6Z,9Z,12Z,15Z,18Z,21Z)-3-Oxotetracosahexaenoyl-CoA + NADH + H+ (R07936, EC 1.1.1.-). Catalysed by (3R)-3-hydroxyacyl-CoA dehydrogenase / 3a,7a,12a-trihydroxy-5b-cholest-24-enoyl-CoA hydratase / enoyl-CoA hydratase 2: HSD17B4.
4. (6Z,9Z,12Z,15Z,18Z,21Z)-3-Oxotetracosahexaenoyl-CoA => (4Z,7Z,10Z,13Z,16Z,19Z)-Docosahexaenoyl-CoA. (4Z,7Z,10Z,13Z,16Z,19Z)-Docosahexaenoyl-CoA + Acetyl-CoA <=> CoA + (6Z,9Z,12Z,15Z,18Z,21Z)-3-Oxotetracosahexaenoyl-CoA (R07937, EC 2.3.1.16, 2.3.1.176). Catalysed by acetyl-CoA acyltransferase 1: ACAA1 (111523173); sterol carrier protein 2: SCP2 (111523615).
5. New starting compound: (6Z,9Z,12Z,15Z,18Z)-Tetracosapentaenoyl-CoA => (2E,6Z,9Z,12Z,15Z,18Z)-Tetracosahexaenoyl-CoA. (6Z,9Z,12Z,15Z,18Z)-Tetracosapentaenoyl-CoA + Oxygen <=> (2E,6Z,9Z,12Z,15Z,18Z)-Tetracosahexaenoyl-CoA + Hydrogen peroxide (R07950, EC 1.3.3.6). Catalysed by acyl-CoA oxidase: ACOX3.
6. (2E,6Z,9Z,12Z,15Z,18Z)-Tetracosahexaenoyl-CoA => (3R,6Z,9Z,12Z,15Z,18Z)-3-Hydroxytetracosapentaenoyl-CoA. (3R,6Z,9Z,12Z,15Z,18Z)-3-Hydroxytetracosapentaenoyl-CoA <=> (2E,6Z,9Z,12Z,15Z,18Z)-Tetracosahexaenoyl-CoA + H2O (R07951, EC 4.2.1.119). Catalysed by (3R)-3-hydroxyacyl-CoA dehydrogenase / 3a,7a,12a-trihydroxy-5b-cholest-24-enoyl-CoA hydratase / enoyl-CoA hydratase 2: HSD17B4.
7. (3R,6Z,9Z,12Z,15Z,18Z)-3-Hydroxytetracosapentaenoyl-CoA => (6Z,9Z,12Z,15Z,18Z)-3-Oxotetracosapentaenoyl-CoA. (3R,6Z,9Z,12Z,15Z,18Z)-3-Hydroxytetracosapentaenoyl-CoA + NAD+ <=> (6Z,9Z,12Z,15Z,18Z)-3-Oxotetracosapentaenoyl-CoA + NADH + H+ (R07952, EC 1.1.1.-). Catalysed by (3R)-3-hydroxyacyl-CoA dehydrogenase / 3a,7a,12a-trihydroxy-5b-cholest-24-enoyl-CoA hydratase / enoyl-CoA hydratase 2: HSD17B4.
8. (6Z,9Z,12Z,15Z,18Z)-3-Oxotetracosapentaenoyl-CoA => (4Z,7Z,10Z,13Z,16Z)-Docosapentaenoyl-CoA. (4Z,7Z,10Z,13Z,16Z)-Docosapentaenoyl-CoA + Acetyl-CoA <=> CoA + (6Z,9Z,12Z,15Z,18Z)-3-Oxotetracosapentaenoyl-CoA (R07953, EC 2.3.1.16, 2.3.1.176). Catalysed by acetyl-CoA acyltransferase 1: ACAA1; sterol carrier protein 2: SCP2.

[Further reactions]
(4Z,7Z,10Z,13Z,16Z,19Z)-Docosahexaenoyl-CoA => (4Z,7Z,10Z,13Z,16Z,19Z)-Docosahexaenoic acid. (4Z,7Z,10Z,13Z,16Z,19Z)-Docosahexaenoyl-CoA + H2O <=> CoA + (4Z,7Z,10Z,13Z,16Z,19Z)-Docosahexaenoic acid (R08180, EC 3.1.2.2). Catalysed by acyl-coenzyme A thioesterase 1/2/4: 111520549, ACOT4 (111520556).
Palmitoyl-CoA => Hexadecanoic acid. Palmitoyl-CoA + H2O <=> CoA + Hexadecanoic acid (R01274, EC 3.1.2.2). Catalysed by acyl-coenzyme A thioesterase 1/2/4: 111520549, ACOT4; acyl-coenzyme A thioesterase 7: 111534758, ACOT7 (111544611).
Palmitoyl-CoA => 3-Oxostearoyl-CoA + CO2 + CoA. Malonyl-CoA + Palmitoyl-CoA <=> 3-Oxostearoyl-CoA + CoA + CO2 (R07758, EC 2.3.1.199). Catalysed by elongation of very long chain fatty acids protein 6: ELOVL6 (111547892).
3-Oxostearoyl-CoA + NADPH + H+ => NADP+ + 3-Hydroxyoctadecanoyl-CoA. 3-Oxostearoyl-CoA + NADPH + H+ <=> 3-Hydroxyoctadecanoyl-CoA + NADP+ (R07759, EC 1.1.1.330). Catalysed by 17beta-estradiol 17-dehydrogenase / very-long-chain 3-oxoacyl-CoA reductase: HSD17B12 (111544940).
3-Hydroxyoctadecanoyl-CoA => (2E)-Octadecenoyl-CoA. 3-Hydroxyoctadecanoyl-CoA <=> (2E)-Octadecenoyl-CoA + H2O (R07760, EC 4.2.1.134). Catalysed by very-long-chain (3R)-3-hydroxyacyl-CoA dehydratase: HACD4 (111526144), HACD2 (111544357), HACD3 (111548364), HACD1 (111550018).
NADPH + H+ + (2E)-Octadecenoyl-CoA => Stearoyl-CoA. (2E)-Octadecenoyl-CoA + NADPH + H+ <=> Stearoyl-CoA + NADP+ (R07761, EC 1.3.1.93). Catalysed by very-long-chain enoyl-CoA reductase: 111546248, TECR (111554381).
Stearoyl-CoA => Oleoyl-CoA. Stearoyl-CoA + 2 Ferrocytochrome b5 + Oxygen + 2 H+ <=> Oleoyl-CoA + 2 Ferricytochrome b5 + 2 H2O (R02222, EC 1.14.19.1). Catalysed by stearoyl-CoA desaturase (Delta-9 desaturase): SCD (111538803), SCD5 (111549395).
Oleoyl-CoA => (9Z)-Octadecenoic acid. Oleoyl-CoA + H2O <=> CoA + (9Z)-Octadecenoic acid (R08176, EC 3.1.2.2). Catalysed by acyl-coenzyme A thioesterase 1/2/4: 111520549, ACOT4; acyl-coenzyme A thioesterase 7: 111534758, ACOT7.
Linoleoyl-CoA => gamma-Linolenoyl-CoA. Linoleoyl-CoA + 2 Ferrocytochrome b5 + Oxygen + 2 H+ <=> gamma-Linolenoyl-CoA + 2 Ferricytochrome b5 + 2 H2O (R03814, EC 1.14.19.3). Catalysed by acyl-CoA 6-desaturase (Delta-6 desaturase): FADS2 (111524318).
gamma-Linolenoyl-CoA => (6Z,9Z,12Z)-Octadecatrienoic acid. gamma-Linolenoyl-CoA + H2O <=> CoA + (6Z,9Z,12Z)-Octadecatrienoic acid (R08181, EC 3.1.2.2). Catalysed by acyl-coenzyme A thioesterase 1/2/4: 111520549, ACOT4; acyl-coenzyme A thioesterase 7: 111534758, ACOT7.
Linoleoyl-CoA => Linoleate. Linoleoyl-CoA + H2O <=> CoA + Linoleate (R08177, EC 3.1.2.2). Catalysed by acyl-coenzyme A thioesterase 1/2/4: 111520549, ACOT4; acyl-coenzyme A thioesterase 7: 111534758, ACOT7.
(9Z,12Z,15Z)-Octadecatrienoyl-CoA => (6Z,9Z,12Z,15Z)-Octadecatetraenoyl-CoA. (9Z,12Z,15Z)-Octadecatrienoyl-CoA + 2 Ferrocytochrome b5 + Oxygen + 2 H+ <=> (6Z,9Z,12Z,15Z)-Octadecatetraenoyl-CoA + 2 Ferricytochrome b5 + 2 H2O (R07933, EC 1.14.19.3). Catalysed by acyl-CoA 6-desaturase (Delta-6 desaturase): FADS2.
(9Z,12Z,15Z)-Octadecatrienoyl-CoA => (9Z,12Z,15Z)-Octadecatrienoic acid. (9Z,12Z,15Z)-Octadecatrienoyl-CoA + H2O <=> CoA + (9Z,12Z,15Z)-Octadecatrienoic acid (R08178, EC 3.1.2.2). Catalysed by acyl-coenzyme A thioesterase 1/2/4: 111520549, ACOT4; acyl-coenzyme A thioesterase 7: 111534758, ACOT7.
Oleoyl-CoA => (6Z,9Z)-Octadecadienoyl-CoA. Oleoyl-CoA + 2 Ferrocytochrome b5 + Oxygen + 2 H+ <=> (6Z,9Z)-Octadecadienoyl-CoA + 2 Ferricytochrome b5 + 2 H2O (R12167, EC 1.14.19.3). Catalysed by acyl-CoA 6-desaturase (Delta-6 desaturase): FADS2.
Stearoyl-CoA => Octadecanoic acid. Stearoyl-CoA + H2O <=> CoA + Octadecanoic acid (R08174, EC 3.1.2.2). Catalysed by acyl-coenzyme A thioesterase 1/2/4: 111520549, ACOT4; acyl-coenzyme A thioesterase 7: 111534758, ACOT7.
Eicosanoyl-CoA => Icosanoic acid. Eicosanoyl-CoA + H2O <=> CoA + Icosanoic acid (R08175, EC 3.1.2.2). Catalysed by acyl-coenzyme A thioesterase 1/2/4: 111520549, ACOT4.
(9Z,12Z,15Z,18Z,21Z)-Tetracosapentaenoyl-CoA => (6Z,9Z,12Z,15Z,18Z,21Z)-Tetracosahexaenoyl-CoA. (9Z,12Z,15Z,18Z,21Z)-Tetracosapentaenoyl-CoA + 2 Ferrocytochrome b5 + Oxygen + 2 H+ <=> (6Z,9Z,12Z,15Z,18Z,21Z)-Tetracosahexaenoyl-CoA + 2 Ferricytochrome b5 + 2 H2O (R11110, EC 1.14.19.3). Catalysed by acyl-CoA 6-desaturase (Delta-6 desaturase): FADS2.
(9Z,12Z,15Z,18Z)-Tetracosatetraenoyl-CoA => (6Z,9Z,12Z,15Z,18Z)-Tetracosapentaenoyl-CoA. (9Z,12Z,15Z,18Z)-Tetracosatetraenoyl-CoA + 2 Ferrocytochrome b5 + Oxygen + 2 H+ <=> (6Z,9Z,12Z,15Z,18Z)-Tetracosapentaenoyl-CoA + 2 Ferricytochrome b5 + 2 H2O (R11111, EC 1.14.19.3). Catalysed by acyl-CoA 6-desaturase (Delta-6 desaturase): FADS2.
Icosenoyl-CoA => (8Z,11Z)-Icosadienoyl-CoA. Icosenoyl-CoA + 2 Ferrocytochrome b5 + Oxygen + 2 H+ <=> (8Z,11Z)-Icosadienoyl-CoA + 2 Ferricytochrome b5 + 2 H2O (R12168, EC 1.14.19.3). Catalysed by acyl-CoA 6-desaturase (Delta-6 desaturase): FADS2.
(8Z,11Z)-Icosadienoyl-CoA => (5Z,8Z,11Z)-Icosatrienoyl-CoA. (8Z,11Z)-Icosadienoyl-CoA + 2 Ferrocytochrome b5 + Oxygen + 2 H+ <=> (5Z,8Z,11Z)-Icosatrienoyl-CoA + 2 Ferricytochrome b5 + 2 H2O (R12169, EC 1.14.19.44). Catalysed by acyl-CoA (8-3)-desaturase (Delta-5 desaturase): FADS1 (111524317).
(11Z,14Z,17Z)-Icosatrienoyl-CoA => (8Z,11Z,14Z,17Z)-Icosatetraenoyl-CoA. (11Z,14Z,17Z)-Icosatrienoyl-CoA + 2 Ferrocytochrome b5 + Oxygen + 2 H+ <=> (8Z,11Z,14Z,17Z)-Icosatetraenoyl-CoA + 2 Ferricytochrome b5 + 2 H2O (R12170, EC 1.14.19.3). Catalysed by acyl-CoA 6-desaturase (Delta-6 desaturase): FADS2.
(8Z,11Z,14Z,17Z)-Icosatetraenoyl-CoA => (5Z,8Z,11Z,14Z,17Z)-Icosapentaenoyl-CoA. (8Z,11Z,14Z,17Z)-Icosatetraenoyl-CoA + 2 Ferrocytochrome b5 + Oxygen + 2 H+ <=> (5Z,8Z,11Z,14Z,17Z)-Icosapentaenoyl-CoA + 2 Ferricytochrome b5 + 2 H2O (R11060, EC 1.14.19.44). Catalysed by acyl-CoA (8-3)-desaturase (Delta-5 desaturase): FADS1.
(5Z,8Z,11Z,14Z,17Z)-Icosapentaenoyl-CoA => (5Z,8Z,11Z,14Z,17Z)-Icosapentaenoic acid. (5Z,8Z,11Z,14Z,17Z)-Icosapentaenoyl-CoA + H2O <=> CoA + (5Z,8Z,11Z,14Z,17Z)-Icosapentaenoic acid (R08179, EC 3.1.2.2). Catalysed by acyl-coenzyme A thioesterase 1/2/4: 111520549, ACOT4.
(11Z,14Z)-Icosadienoyl-CoA => 8,11,14-Eicosatrienoyl-CoA. (11Z,14Z)-Icosadienoyl-CoA + 2 Ferrocytochrome b5 + Oxygen + 2 H+ <=> 8,11,14-Eicosatrienoyl-CoA + 2 Ferricytochrome b5 + 2 H2O (R12171, EC 1.14.19.3). Catalysed by acyl-CoA 6-desaturase (Delta-6 desaturase): FADS2.
8,11,14-Eicosatrienoyl-CoA => Dihomo-gamma-linolenate. 8,11,14-Eicosatrienoyl-CoA + H2O <=> CoA + Dihomo-gamma-linolenate (R08182, EC 3.1.2.2). Catalysed by acyl-coenzyme A thioesterase 1/2/4: 111520549, ACOT4.
8,11,14-Eicosatrienoyl-CoA => Arachidonyl-CoA. 8,11,14-Eicosatrienoyl-CoA + 2 Ferrocytochrome b5 + Oxygen + 2 H+ <=> Arachidonyl-CoA + 2 Ferricytochrome b5 + 2 H2O (R11059, EC 1.14.19.44). Catalysed by acyl-CoA (8-3)-desaturase (Delta-5 desaturase): FADS1.
Arachidonyl-CoA => Arachidonate. Arachidonyl-CoA + H2O <=> CoA + Arachidonate (R08183, EC 3.1.2.2). Catalysed by acyl-coenzyme A thioesterase 1/2/4: 111520549, ACOT4.
Palmitoyl-CoA => Sapienoyl-CoA. Palmitoyl-CoA + 2 Ferrocytochrome b5 + Oxygen + 2 H+ <=> Sapienoyl-CoA + 2 Ferricytochrome b5 + 2 H2O (R12172, EC 1.14.19.3). Catalysed by acyl-CoA 6-desaturase (Delta-6 desaturase): FADS2.
Palmitoyl-CoA => Palmitoleoyl-CoA. Palmitoyl-CoA + 2 Ferrocytochrome b5 + Oxygen + 2 H+ <=> Palmitoleoyl-CoA + 2 Ferricytochrome b5 + 2 H2O (R12173, EC 1.14.19.1). Catalysed by stearoyl-CoA desaturase (Delta-9 desaturase): SCD, SCD5.

[Other genes on the map]
BAAT (111536312): bile acid-CoA:amino acid N-acyltransferase [K00659; EC 2.3.1.65, 3.1.2.27, 3.1.2.2]
ELOVL2 (111521796): elongation of very long chain fatty acids protein 2 [K10205; EC 2.3.1.199]
ELOVL5 (111549745): elongation of very long chain fatty acids protein 5 [K10244; EC 2.3.1.199]
ELOVL1 (111548725): elongation of very long chain fatty acids protein 1 [K10247; EC 2.3.1.199]
ELOVL3 (111538700): elongation of very long chain fatty acids protein 3 [K10248; EC 2.3.1.199]
ELOVL4 (111549912): elongation of very long chain fatty acids protein 4 [K10249; EC 2.3.1.199]
ELOVL7 (111541608): elongation of very long chain fatty acids protein 7 isoform X1 [K10250; EC 2.3.1.199]

The pathway described above: Biosynthesis of unsaturated fatty acids - Piliocolobus tephrosceles (Ugandan red Colobus)
KEGG pathway pteh01040
Class: Metabolism > Lipid metabolism

[Modules complete in this genome]
Fatty acid elongation in endoplasmic reticulum (M00415)
beta-Oxidation, peroxisome, VLCFA (M00861)
